Organism: Chlamydomonas reinhardtii
Source: MapMan bin assignment (MapMan 3, JGI v5.5)

Brassinosteroid (1):
- CHLRE_07g356250v5 (uncharacterized protein)

Abscisic acid (1):
CHLRE_07g325000v5

Auxin (1):
CHLRE_09g397105v5

MapMan bin: misc > cytochrome P450;hormone metabolism
Parent bin: "misc
Child terms with annotated genes: misc > cytochrome P450;hormone metabolism > brassinosteroid (1); misc > cytochrome P450;hormone metabolism > abscisic acid (1); misc > cytochrome P450;hormone metabolism > auxin (1)
